CMP-3-deoxy-D-manno-octulosonate biosynthesis in Chania multitudinisentens RB-25

Class: Nucleotide-sugar biosynthesis. Proteins placed by automatic annotation (unreviewed entries).

Sub-pathway: CMP-3-deoxy-D-manno-octulosonate from 3-deoxy-D-manno-octulosonate and CTP
Step 1 of 1: 3-deoxy-manno-octulosonate cytidylyltransferase (EC 2.7.7.38). Genes: kdsB (Z042_21920, W0LJ16)
  3-deoxy-alpha-D-manno-oct-2-ulosonate + CTP = CMP-3-deoxy-beta-D-manno-octulosonate + diphosphate [RHEA:23448]
